DTTP biosynthesis in Colletotrichum shisoi

Class: Pyrimidine metabolism. Proteins placed by automatic annotation (unreviewed entries).

Member: thymidylate synthase (EC 2.1.1.45). Genes: THYA (CSHISOI_01375, A0A5Q4C5B6)
  dUMP + (6R)-5,10-methylene-5,6,7,8-tetrahydrofolate = 7,8-dihydrofolate + dTMP [RHEA:12104]
